Citric Acid Cycle in Actinomadura rubrobrunea NBRC 15275
Subsystem of EMBL GEMs Actinomadura rubrobrunea NBRC 15275, a genome-scale metabolic model of Actinomadura rubrobrunea NBRC 15275. It holds 7 reactions and 13 genes.
The model file names no subsystems; reactions are grouped by the subsystem or pathway that their identifiers have in BiGG, VMH, KEGG or MetaCyc, so a group may be only a fragment of its pathway.

1. Fumarase (FUM), EC 4.2.1.2
   Fumarate + H2O <=> L-Malate  (cytosol)
   Genes: WP_067917439.1 or WP_083951936.1

2. Malate dehydrogenase (MDH), EC 1.1.1.37
   L-Malate + NAD+ <=> H+ + NADH + Oxaloacetate  (cytosol)
   Genes: WP_067907449.1 or WP_067908533.1 or WP_067908796.1

3. Citrate synthase (CS), EC 2.3.3.3
   Acetyl-CoA + H2O + Oxaloacetate => Citrate + CoA + H+  (cytosol)
   Genes: WP_067909297.1 or WP_067916049.1

4. Aconitase (ACONT), EC 4.2.1.3
   Citrate <=> Isocitrate  (cytosol)
   Genes: WP_067915948.1

5. Isocitrate dehydrogenase (NADP) (ICDHyr), EC 1.1.1.42
   Isocitrate + NADP+ <=> 2-Oxoglutarate + CO2 + NADPH  (cytosol)
   Genes: WP_067907453.1

6. 2 oxoglutarate decarboxylase (OXGDC), EC 4.1.1.71
   2-Oxoglutarate + H+ => CO2 + Succinic semialdehyde  (cytosol)
   Genes: WP_067907041.1 or WP_067914474.1

7. Succinyl-CoA synthetase (ADP-forming) (SUCOAS), EC 6.2.1.5
   ATP + CoA + Succinate <=> ADP + Phosphate + Succinyl-CoA  (cytosol)
   Genes: WP_067907474.1 and WP_067907477.1

Genes: WP_067915948.1, WP_067909297.1, WP_067916049.1, WP_067917439.1, WP_083951936.1, WP_067907453.1, WP_067907449.1, WP_067908533.1, WP_067908796.1, WP_067907041.1, WP_067914474.1, WP_067907474.1, WP_067907477.1